# Thiamine metabolism - Hyalella azteca
KEGG pathway hazt00730
Organism: Hyalella azteca (Eukaryotes > Animals > other Arthropods > Crustaceans)
The steps and any description are KEGG's general ones. This genome's genes are matched to them by orthology.
Class: Metabolism > Metabolism of cofactors and vitamins

[Reactions]
Thiamin monophosphate => Thiamine. Thiamin monophosphate + H2O <=> Thiamine + Orthophosphate (R02135, EC 3.1.3.1, 3.1.3.2). Catalysed by alkaline phosphatase: 108667545, 108670424, 108674742, 108675301, 108676282, 108676347, 108678861, 108678879; low molecular weight phosphotyrosine protein phosphatase: 108669000.
Thiamine => Thiamin diphosphate. ATP + Thiamine <=> AMP + Thiamin diphosphate (R00619, EC 2.7.6.2). Catalysed by thiamine pyrophosphokinase: 108670900.
Thiamin diphosphate => Thiamin monophosphate. Thiamin diphosphate + H2O <=> Thiamin monophosphate + Orthophosphate (R00615, EC 3.6.1.15). Catalysed by nucleoside-triphosphatase: 108674960.
Thiamin diphosphate => Thiamin triphosphate. Thiamin diphosphate + ADP <=> Thiamin triphosphate + AMP (R11319, EC 2.7.4.3). Catalysed by adenylate kinase: Ak1 (108670592), Ak2 (108675433).
[Enzyme]-cysteine + L-Cysteine => [Enzyme]-S-sulfanylcysteine. [Enzyme]-cysteine + L-Cysteine <=> [Enzyme]-S-sulfanylcysteine + L-Alanine (R07460, EC 2.8.1.7). Catalysed by cysteine desulfurase: 108664501.
